One subsystem of EMBL GEMs Hyphomonas johnsonii MHS 2, a genome-scale metabolic model of Hyphomonas johnsonii MHS 2: 27 reactions and 16 genes.
The model file names no subsystems; reactions are grouped by the subsystem or pathway that their identifiers have in BiGG, VMH, KEGG or MetaCyc, so a group may be only a fragment of its pathway.

1. Murein D,D-endopeptidase (murein5px4p) (periplasm)
   H2O + Two disacharide linked murein units, pentapeptide crosslinked tetrapeptide (A2pm->D-ala) (middle of chain) => Two linked disacharide pentapeptide and tetrapeptide murein units (uncrosslinked, middle of chain)  (periplasm)
   Genes: WP_051618688.1

2. Murein D,D-endopeptidase (murein4px4px4p) (periplasm)
   H2O + Three disacharide linked murein units (tetrapeptide crosslinked tetrapeptide (A2pm->D-ala) & tetrapeptide corsslinked tetrapeptide (A2pm->D-ala)) (middle of chain) => Three disacharide linked murein units (tetrapeptide crosslinked tetrapeptide (A2pm->D-ala), one uncrosslinked tetrapaptide) (middle of chain)  (periplasm)
   Genes: WP_051618688.1

3. Murein lytic transglycosylase (murein4px4p4p) (periplasm)
   Three disacharide linked murein units (tetrapeptide crosslinked tetrapeptide (A2pm->D-ala), one uncrosslinked tetrapaptide) (middle of chain) => N-Acetyl-D-glucosamine(anhydrous)N-Acetylmuramyl-tetrapeptide + Two disacharide linked murein units, tetrapeptide corsslinked tetrapeptide (A2pm->D-ala) (middle of chain)  (periplasm)
   Genes: WP_035616941.1 or WP_035617209.1 or WP_035617625.1

4. N-Acetyl-D-glucosamine(anhydrous)N-Acetylmuramyl-tetrapeptide amidase (periplasm)
   N-Acetyl-D-glucosamine(anhydrous)N-Acetylmuramyl-tetrapeptide + H2O => L-alanine-D-glutamate-meso-2,6-diaminoheptanedioate-D-alanine + N-Acetyl-D-glucosamine(anhydrous)N-Acetylmuramic acid  (periplasm)
   Genes: WP_051618603.1

5. Tetrapeptide (LalaDgluMdapDala) transport via ABC system (periplasm)
   ATP [cytosol] + H2O [cytosol] + L-alanine-D-glutamate-meso-2,6-diaminoheptanedioate-D-alanine [periplasm] => L-alanine-D-glutamate-meso-2,6-diaminoheptanedioate-D-alanine [cytosol] + ADP [cytosol] + H+ [cytosol] + Phosphate [cytosol]

6. Tetrapeptide L,D-carboxypeptidase
   L-alanine-D-glutamate-meso-2,6-diaminoheptanedioate-D-alanine + H2O => L-alanine-D-glutamate-meso-2,6-diaminoheptanedioate + D-Alanine  (cytosol)

7. L-alanyl-gamma-D-glutamyl-meso-diaminopimelate hydrolase
   L-alanine-D-glutamate-meso-2,6-diaminoheptanedioate + H2O => Meso-2,6-Diaminoheptanedioate + L-alanine-D-glutamate  (cytosol)

8. L-alanyl-gamma-glutamate epimerase, EC 5.1.1.20
   L-alanine-D-glutamate <=> L-alanine-L-glutamate  (cytosol)
   Genes: WP_035615812.1

9. L-alanyl-gamma-L-glutamate peptidase, EC 3.4.13.18
   L-alanine-L-glutamate + H2O => L-Alanine + L-Glutamate  (cytosol)

10. UDP-N-acetylmuramate:L-alanyl-gamma-D-glutamyl-meso-diaminopimelate ligase
   L-alanine-D-glutamate-meso-2,6-diaminoheptanedioate + ATP + UDP-N-acetylmuramate => ADP + H+ + Phosphate + UDP-N-acetylmuramoyl-L-alanyl-D-gamma-glutamyl-meso-2,6-diaminopimelate  (cytosol)

11. GlcNAc-anhMurNAc transport in via proton symport (periplasm)
   N-Acetyl-D-glucosamine(anhydrous)N-Acetylmuramic acid [periplasm] + H+ [periplasm] => N-Acetyl-D-glucosamine(anhydrous)N-Acetylmuramic acid [cytosol] + H+ [cytosol]
   Genes: WP_035617907.1

12. N-Acetyl-D-glucosamine(anhydrous)N-Acetylmuramyl beta -1,4-N-acetylglucosaminidase
   N-Acetyl-D-glucosamine(anhydrous)N-Acetylmuramic acid + H2O => N-Acetyl-D-glucosamine + 1,6-anhydrous-N-Acetylmuramate  (cytosol)
   Genes: WP_035614530.1

13. N-acetylglucosamine kinase, EC 2.7.1.59
   N-Acetyl-D-glucosamine + ATP => N-Acetyl-D-glucosamine 6-phosphate + ADP + H+  (cytosol)

14. 1,6-anhydrous-N-Acetylmuramate kinase
   1,6-anhydrous-N-Acetylmuramate + ATP + H2O => N-acetylmuramate 6-phosphate + ADP + H+  (cytosol)
   Genes: WP_035613767.1

15. GlcNAc-anhMurNAc tetrapeptide transport in via proton symport (periplasm)
   N-Acetyl-D-glucosamine(anhydrous)N-Acetylmuramyl-tetrapeptide [periplasm] + H+ [periplasm] => N-Acetyl-D-glucosamine(anhydrous)N-Acetylmuramyl-tetrapeptide [cytosol] + H+ [cytosol]
   Genes: WP_035617907.1

16. N-Acetyl-D-glucosamine(anhydrous)N-Acetylmuramyl-tetrapeptide amidase
   N-Acetyl-D-glucosamine(anhydrous)N-Acetylmuramyl-tetrapeptide + H2O => L-alanine-D-glutamate-meso-2,6-diaminoheptanedioate-D-alanine + N-Acetyl-D-glucosamine(anhydrous)N-Acetylmuramic acid  (cytosol)
   Genes: WP_035617477.1

17. N-Acetyl-D-glucosamine(anhydrous)N-Acetylmuramyl-tetrapeptide beta -1,4-N-acetylglucosaminidase
   N-Acetyl-D-glucosamine(anhydrous)N-Acetylmuramyl-tetrapeptide + H2O => N-Acetyl-D-glucosamine + 1,6-anhydrous-N-Acetylmuramyl-tetrapeptide  (cytosol)
   Genes: WP_035614530.1

18. Anhydrous-N-Acetylmuramyl-tetrapeptide amidase
   1,6-anhydrous-N-Acetylmuramyl-tetrapeptide + H2O => L-alanine-D-glutamate-meso-2,6-diaminoheptanedioate-D-alanine + 1,6-anhydrous-N-Acetylmuramate  (cytosol)
   Genes: WP_035617477.1

19. Murein D,D-endopeptidase (murein4px4p) (periplasm)
   H2O + Two disacharide linked murein units, tetrapeptide corsslinked tetrapeptide (A2pm->D-ala) (middle of chain) => Two linked disacharide tetrapeptide murein units (uncrosslinked, middle of chain)  (periplasm)
   Genes: WP_051618688.1

20. Murein lytic transglycosylase (murein4p4p) (periplasm)
   Two linked disacharide tetrapeptide murein units (uncrosslinked, middle of chain) => 2 N-Acetyl-D-glucosamine(anhydrous)N-Acetylmuramyl-tetrapeptide  (periplasm)
   Genes: WP_035616941.1 or WP_035617209.1 or WP_035617625.1

21. Murein L,D-endopeptidase (murein5px3p) (periplasm)
   H2O + Two disacharide linked murein units, pentapeptide corsslinked tripeptide (A2pm->A2pm) (middle of chain) => Two linked disacharide pentapeptide and tripeptide murein units (uncrosslinked, middle of chain)  (periplasm)
   Genes: WP_035613728.1 or WP_035613754.1 or WP_035618180.1 or WP_035618880.1 or WP_051618649.1 or WP_084142105.1

22. Murein lytic transglycosylase (murein4p3p) (periplasm)
   Two linked disacharide tetrapeptide and tripeptide murein units (uncrosslinked, middle of chain) => N-Acetyl-D-glucosamine(anhydrous)N-Acetylmuramyl-tripeptide + N-Acetyl-D-glucosamine(anhydrous)N-Acetylmuramyl-tetrapeptide  (periplasm)
   Genes: WP_035616941.1 or WP_035617209.1 or WP_035617625.1

23. GlcNAc-anhMurNAc tripeptide transport in via proton symport (periplasm)
   N-Acetyl-D-glucosamine(anhydrous)N-Acetylmuramyl-tripeptide [periplasm] + H+ [periplasm] => N-Acetyl-D-glucosamine(anhydrous)N-Acetylmuramyl-tripeptide [cytosol] + H+ [cytosol]
   Genes: WP_035617907.1

24. N-Acetyl-D-glucosamine(anhydrous)N-Acetylmuramyl-tripeptide amidase
   N-Acetyl-D-glucosamine(anhydrous)N-Acetylmuramyl-tripeptide + H2O => L-alanine-D-glutamate-meso-2,6-diaminoheptanedioate + N-Acetyl-D-glucosamine(anhydrous)N-Acetylmuramic acid  (cytosol)
   Genes: WP_035617477.1

25. N-Acetyl-D-glucosamine(anhydrous)N-Acetylmuramyl-tripeptide beta -1,4-N-acetylglucosaminidase
   N-Acetyl-D-glucosamine(anhydrous)N-Acetylmuramyl-tripeptide + H2O => N-Acetyl-D-glucosamine + 1,6-anhydrous-N-Acetylmuramyl-tripeptide  (cytosol)
   Genes: WP_035614530.1

26. Anhydrous-N-Acetylmuramyl-tripeptide amidase
   1,6-anhydrous-N-Acetylmuramyl-tripeptide + H2O => L-alanine-D-glutamate-meso-2,6-diaminoheptanedioate + 1,6-anhydrous-N-Acetylmuramate  (cytosol)
   Genes: WP_035617477.1

27. Murein lytic transglycosylase (murein3p3p) (periplasm)
   Two linked disacharide tripeptide murein units (uncrosslinked, middle of chain) => 2 N-Acetyl-D-glucosamine(anhydrous)N-Acetylmuramyl-tripeptide  (periplasm)
   Genes: WP_035616941.1 or WP_035617209.1 or WP_035617625.1

Genes: WP_035617477.1, WP_035614530.1, WP_035617907.1, WP_051618603.1, WP_035615812.1, WP_035613767.1, WP_051618688.1, WP_035613728.1, WP_035613754.1, WP_035618180.1, WP_035618880.1, WP_051618649.1, WP_084142105.1, WP_035616941.1, WP_035617209.1, WP_035617625.1

Subsystem: Murein Recycling